Oxidoreductases: acting on a sulfur group of donors (EC 1.8) in the metabolic network misc_iNJ661m of Mycobacterium tuberculosis (strain ATCC 25618 / H37Rv)

- PDHc (PDHc/PDHcr): (R)-lipoamide + NADH + H(+) <=> (R)-dihydrolipoamide + NAD(+) [cytoplasm]. Genes: lpdC or Rv0843 or (Rv0794c and lpdA). EC 1.8.1.4
- Glutathione oxidoreductase (GTHOr): NADP(+) + 2 glutathione <=> NADPH + H(+) + glutathione disulfide [cytoplasm]. Genes: mtr. EC 1.8.1.7
- Sulfite reductase (NADPH2) (SULR): hydrogen sulfide + 3 NADP(+) + 3 H2O <=> 3 NADPH + 4 H(+) + sulfite [cytoplasm]. EC 1.8.1.2
- Glycine-cleavage complex (GCCc): NAD(+) + Dihydrolipolprotein => NADH + Enzyme N6-(lipoyl)lysine [cytoplasm]. Genes: Rv0794c and lpdA. EC 1.8.1.4
- phosphoadenylyl-sulfate reductase (thioredoxin) (PAPR): [thioredoxin]-disulfide + adenosine 3',5'-bisphosphate + sulfite <=> 3'-phosphoadenylyl sulfate + Thioredoxin [cytoplasm]. Genes: cysH. EC 1.8.4.8
- Thioredoxin reductase (NADPH) (TRDR): [thioredoxin]-disulfide + NADPH => NADP(+) + Thioredoxin [cytoplasm]. Genes: trxB2. EC 1.8.1.9
